A KEGG organism pathway
Organism: Bradysia coprophila (Eukaryotes > Animals > Insects > Diptera)
Projected from a reference pathway through KEGG orthologs, so not all of it need apply to this organism.

Reaction sequence 1
(1) D-Glucose 1-phosphate => UDP-glucose. UTP + D-Glucose 1-phosphate <=> Diphosphate + UDP-glucose (R00289, EC 2.7.7.9). Catalysed by UTP--glucose-1-phosphate uridylyltransferase: UGP (119074881).
(2) UDP-glucose => UDP-glucuronate. UDP-glucose + H2O + 2 NAD+ <=> UDP-glucuronate + 2 NADH + 2 H+ (R00286, EC 1.1.1.22). Catalysed by UDPglucose 6-dehydrogenase: sgl (119081764).
(3) UDP-glucuronate <=> beta-D-Glucuronoside. UDP-glucuronate + ROH <=> UDP + beta-D-Glucuronoside (R01383, EC 2.4.1.17). Catalysed by glucuronosyltransferase: 119066150, 119066782, 119068929, 119070352, 119070428, 119070626, 119070946, 119070948, 119070950, 119071198, 119071410, 119072973, 119072974, 119073138, 119073213, 119073240, 119073242, 119073333, 119073334, 119074361, 119076516, 119076807, 119077740, 119078979, 119080772, 119081013, 119082538, 119082767, 119082769, 119082770, 119082939, 119083017, 119083666, 119083890, 119085735, 119085882.
(4) beta-D-Glucuronoside => D-Glucuronate. H2O + beta-D-Glucuronoside <=> D-Glucuronate + Alcohol (R01478, EC 3.2.1.31). Catalysed by beta-glucuronidase: 119066684, 119066686, 119066687, 119071386.
(5) D-Glucuronate <=> L-Gulonate. L-Gulonate + NADP+ <=> D-Glucuronate + NADPH + H+ (R01481, EC 1.1.1.2). Catalysed by alcohol dehydrogenase (NADP+): 119067229, 119071849, 119073583.
(6) L-Gulonate <=> L-Gulono-1,4-lactone. L-Gulono-1,4-lactone + H2O <=> L-Gulonate (R02933, EC 3.1.1.17). Catalysed by gluconolactonase: 119066506, 119074097, 119080180.
(7) L-Gulono-1,4-lactone => Ascorbate. L-Gulono-1,4-lactone + Oxygen <=> L-xylo-Hexulonolactone + Hydrogen peroxide (R03184, EC 1.1.3.8). Catalysed by L-gulonolactone oxidase: 119067169, 119069683, 119072841, 119072842, 119072843, 119072844, 119072988, 119076319, 119078184, 119079045, 119081314, 119084179, 119084182, 119084848, 119084850, 119085182. Then: Ascorbate <=> L-xylo-Hexulonolactone (R00647). Non-enzymatic. Alternatively: L-Gulono-1,4-lactone + Oxygen <=> Ascorbate + Hydrogen peroxide (R10053, EC 1.1.3.8). Catalysed by L-gulonolactone oxidase: 119067169, 119069683, 119072841, 119072842, 119072843, 119072844, 119072988, 119076319, 119078184, 119079045, 119081314, 119084179, 119084182, 119084848, 119084850, 119085182.

Further reactions
* myo-Inositol => D-Glucuronate. myo-Inositol + Oxygen <=> D-Glucuronate + H2O (R01184, EC 1.13.99.1). Catalysed by inositol oxygenase: Miox (119077909).
* UDP-glucuronate => D-Glucuronate. UDP-glucuronate + H2O <=> UDP + D-Glucuronate (R08615, EC 2.4.1.17). Catalysed by glucuronosyltransferase: 119066150, 119066782, 119068929, 119070352, 119070428, 119070626, 119070946, 119070948, 119070950, 119071198, 119071410, 119072973, 119072974, 119073138, 119073213, 119073240, 119073242, 119073333, 119073334, 119074361, 119076516, 119076807, 119077740, 119078979, 119080772, 119081013, 119082538, 119082767, 119082769, 119082770, 119082939, 119083017, 119083666, 119083890, 119085735, 119085882.
* D-Glucuronolactone <=> D-Glucarate. D-Glucuronolactone + NAD+ + 2 H2O <=> D-Glucarate + NADH + H+ (R02957, EC 1.2.1.3). Catalysed by aldehyde dehydrogenase (NAD+): 119069342, 119069345, Aldh (119081015), 119082402, 119085058, 119085254; aldehyde dehydrogenase family 7 member A1: Aldh7A1 (119070278).
* 2,5-Dioxopentanoate <=> 2-Oxoglutarate. 2,5-Dioxopentanoate + NADP+ + H2O <=> 2-Oxoglutarate + NADPH + H+ (R00264, EC 1.2.1.3). Catalysed by aldehyde dehydrogenase (NAD+): 119069342, 119069345, Aldh, 119082402, 119085058, 119085254.

The pathway described above: Ascorbate and aldarate metabolism - Bradysia coprophila
KEGG pathway bcoo00053
Class: Metabolism > Carbohydrate metabolism

Modules complete in this genome
* Ascorbate biosynthesis, animals, glucose-1P => ascorbate (M00129)
